Organism: Teichococcus aestuarii. Proteins placed by automatic annotation (unreviewed entries).

Member: fructose-bisphosphate aldolase (EC 4.1.2.13). Genes: CR165_14635 (A0A2U1V2S5)
  beta-D-fructose 1,6-bisphosphate = D-glyceraldehyde 3-phosphate + dihydroxyacetone phosphate [RHEA:14729]

Pathway: Calvin cycle (carbohydrate biosynthesis) in Teichococcus aestuarii.
